Pathway: Inositol phosphate metabolism - Achromobacter insolitus
KEGG pathway ais00562
Organism: Achromobacter insolitus (Prokaryotes > Bacteria > Betaproteobacteria > Achromobacter)
The steps and any description are KEGG's general ones. This genome's genes are matched to them by orthology.
Class: Metabolism > Carbohydrate metabolism

[Reactions]
1D-myo-Inositol 3-phosphate => myo-Inositol. 1D-myo-Inositol 3-phosphate + H2O <=> myo-Inositol + Orthophosphate (R01187, EC 3.1.3.25). Catalysed by myo-inositol-1(or 4)-monophosphatase: BUW96_11985, BUW96_21520.
1-Phosphatidyl-D-myo-inositol => Inositol 1-phosphate. 1-Phosphatidyl-D-myo-inositol + H2O <=> Inositol 1-phosphate + 1,2-Diacyl-sn-glycerol (R03332, EC 3.1.4.3). Catalysed by phospholipase C: BUW96_00720, BUW96_03445, BUW96_19930, BUW96_18875.
Inositol 1-phosphate => myo-Inositol. Inositol 1-phosphate + H2O <=> myo-Inositol + Orthophosphate (R01185, EC 3.1.3.25). Catalysed by myo-inositol-1(or 4)-monophosphatase: BUW96_11985, BUW96_21520.
3-Oxopropanoate => Acetyl-CoA. 3-Oxopropanoate + CoA + NAD+ <=> Acetyl-CoA + CO2 + NADH + H+ (R00705, EC 1.2.1.18, 1.2.1.27). Catalysed by malonate-semialdehyde dehydrogenase (acetylating) / methylmalonate-semialdehyde dehydrogenase: BUW96_20465, BUW96_18540, BUW96_16830.
3-Oxopropanoate => Acetyl-CoA. 3-Oxopropanoate + CoA + NADP+ <=> Acetyl-CoA + CO2 + NADPH + H+ (R00706, EC 1.2.1.18). Catalysed by malonate-semialdehyde dehydrogenase (acetylating) / methylmalonate-semialdehyde dehydrogenase: BUW96_20465, BUW96_18540, BUW96_16830.
myo-Inositol 4-phosphate => myo-Inositol. myo-Inositol 4-phosphate + H2O <=> myo-Inositol + Orthophosphate (R01186, EC 3.1.3.25). Catalysed by myo-inositol-1(or 4)-monophosphatase: BUW96_11985, BUW96_21520.
